A KEGG organism pathway
Organism: Yokenella regensburgei (Prokaryotes > Bacteria > Enterobacteria > Yokenella)
The steps and any description are KEGG's general ones. This genome's genes are matched to them by orthology.

Reaction sequence 1
1. alpha-D-Glucose => alpha-D-Glucose 6-phosphate. ATP + alpha-D-Glucose <=> ADP + alpha-D-Glucose 6-phosphate (R01786, EC 2.7.1.2). Catalysed by glucokinase: glk (HEC60_11300).
2. alpha-D-Glucose 6-phosphate <=> D-Fructose 6-phosphate (R13199, EC 5.3.1.9). Catalysed by glucose-6-phosphate isomerase: pgi (HEC60_19260); glucose-6-phosphate isomerase, archaeal: HEC60_21365, HEC60_21370.
3. D-Fructose 6-phosphate => D-Fructose 1,6-bisphosphate. ATP + D-Fructose 6-phosphate <=> ADP + D-Fructose 1,6-bisphosphate (R00756, EC 2.7.1.11). Catalysed by 6-phosphofructokinase 1: pfkA (HEC60_18355); 6-phosphofructokinase 2: pfkB (HEC60_06985).
4. D-Fructose 1,6-bisphosphate <=> Glycerone phosphate + D-Glyceraldehyde 3-phosphate (R01068, EC 4.1.2.13). Catalysed by fructose-bisphosphate aldolase, class II: fbaA (HEC60_14145); fructose-bisphosphate aldolase, class I: fbaB (HEC60_10090).
5. Glycerone phosphate <=> D-Glyceraldehyde 3-phosphate. D-Glyceraldehyde 3-phosphate <=> Glycerone phosphate (R01015, EC 5.3.1.1). Catalysed by triosephosphate isomerase (TIM): tpiA (HEC60_17530).
6. D-Glyceraldehyde 3-phosphate <=> 3-Phospho-D-glyceroyl phosphate. D-Glyceraldehyde 3-phosphate + Orthophosphate + NAD+ <=> 3-Phospho-D-glyceroyl phosphate + NADH + H+ (R01061, EC 1.2.1.12). Catalysed by glyceraldehyde 3-phosphate dehydrogenase (phosphorylating): gapA (HEC60_04015), gap (HEC60_05260).
7. 3-Phospho-D-glyceroyl phosphate <=> 3-Phospho-D-glycerate. ATP + 3-Phospho-D-glycerate <=> ADP + 3-Phospho-D-glyceroyl phosphate (R01512, EC 2.7.2.3). Catalysed by phosphoglycerate kinase: pgk (HEC60_14150).
8. 3-Phospho-D-glycerate <=> 2-Phospho-D-glycerate. 2-Phospho-D-glycerate <=> 3-Phospho-D-glycerate (R01518, EC 5.4.2.11, 5.4.2.12). Catalysed by 2,3-bisphosphoglycerate-dependent phosphoglycerate mutase: gpmA (HEC60_00875); 2,3-bisphosphoglycerate-independent phosphoglycerate mutase: gpmM (HEC60_17320); 2,3-bisphosphoglycerate-dependent phosphoglycerate mutase: gpmB (HEC60_21200).
9. 2-Phospho-D-glycerate <=> Phosphoenolpyruvate. 2-Phospho-D-glycerate <=> Phosphoenolpyruvate + H2O (R00658, EC 4.2.1.11). Catalysed by enolase 1/2/3: eno (HEC60_07680), eno (HEC60_13555).
10. Phosphoenolpyruvate => Pyruvate. ATP + Pyruvate <=> ADP + Phosphoenolpyruvate (R00200, EC 2.7.1.40). Catalysed by pyruvate kinase: pykF (HEC60_06760), pyk (HEC60_07905).

Reaction sequence 2
1. Oxaloacetate => Phosphoenolpyruvate. ATP + Oxaloacetate <=> ADP + Phosphoenolpyruvate + CO2 (R00341, EC 4.1.1.49). Catalysed by phosphoenolpyruvate carboxykinase (ATP): pckA (HEC60_16420).
2. Phosphoenolpyruvate <=> 2-Phospho-D-glycerate. Reaction R00658 (eno), as in step 9 of reaction sequence 1.
3. 2-Phospho-D-glycerate <=> 3-Phospho-D-glycerate. Reaction R01518 (gpmA, gpmM, gpmB), as in step 8 of reaction sequence 1.
4. 3-Phospho-D-glycerate <=> 3-Phospho-D-glyceroyl phosphate. Reaction R01512 (pgk), as in step 7 of reaction sequence 1.
5. 3-Phospho-D-glyceroyl phosphate <=> D-Glyceraldehyde 3-phosphate. Reaction R01061 (gapA, gap), as in step 6 of reaction sequence 1.
6. D-Glyceraldehyde 3-phosphate <=> Glycerone phosphate. Reaction R01015 (tpiA), as in step 5 of reaction sequence 1.
7. Glycerone phosphate + D-Glyceraldehyde 3-phosphate <=> D-Fructose 1,6-bisphosphate. Reaction R01068 (fbaA, fbaB), as in step 4 of reaction sequence 1.
8. D-Fructose 1,6-bisphosphate => D-Fructose 6-phosphate. D-Fructose 1,6-bisphosphate + H2O <=> D-Fructose 6-phosphate + Orthophosphate (R00762, EC 3.1.3.11). Catalysed by fructose-1,6-bisphosphatase II: glpX (HEC60_17510); fructose-1,6-bisphosphatase I: fbp (HEC60_20110).

Reaction sequence 3
1. Pyruvate + Thiamin diphosphate => 2-(alpha-Hydroxyethyl)thiamine diphosphate. Pyruvate + Thiamin diphosphate <=> 2-(alpha-Hydroxyethyl)thiamine diphosphate + CO2 (R00014, EC 1.2.4.1). Catalysed by pyruvate dehydrogenase E1 component: aceE (HEC60_21755).
2. 2-(alpha-Hydroxyethyl)thiamine diphosphate + Enzyme N6-(lipoyl)lysine <=> [Dihydrolipoyllysine-residue acetyltransferase] S-acetyldihydrolipoyllysine + Thiamin diphosphate (R03270, EC 1.2.4.1). Catalysed by pyruvate dehydrogenase E1 component: aceE.
3. [Dihydrolipoyllysine-residue acetyltransferase] S-acetyldihydrolipoyllysine <=> Acetyl-CoA + Enzyme N6-(dihydrolipoyl)lysine. Acetyl-CoA + Enzyme N6-(dihydrolipoyl)lysine <=> CoA + [Dihydrolipoyllysine-residue acetyltransferase] S-acetyldihydrolipoyllysine (R02569, EC 2.3.1.12). Catalysed by pyruvate dehydrogenase E2 component (dihydrolipoyllysine-residue acetyltransferase): aceF (HEC60_21760).
  Alternative to steps 1-3: Pyruvate => Acetyl-CoA. Pyruvate + CoA + NAD+ <=> Acetyl-CoA + CO2 + NADH + H+ (R00209, EC 1.2.1.104). Catalysed by pyruvate dehydrogenase E1 component: aceE; dihydrolipoyl dehydrogenase: lpdA (HEC60_21765); pyruvate dehydrogenase E2 component (dihydrolipoyllysine-residue acetyltransferase): aceF. Alternatively: 2 Reduced ferredoxin + Acetyl-CoA + CO2 + 2 H+ <=> 2 Oxidized ferredoxin + Pyruvate + CoA (R01196, EC 1.2.7.1). Catalysed by pyruvate-ferredoxin/flavodoxin oxidoreductase: nifJ (HEC60_05010). Alternatively: Pyruvate + CoA + Oxidized flavodoxin <=> Acetyl-CoA + CO2 + Reduced flavodoxin (R10866, EC 1.2.8.1). Catalysed by pyruvate-ferredoxin/flavodoxin oxidoreductase: nifJ.
4. Enzyme N6-(dihydrolipoyl)lysine <=> Enzyme N6-(lipoyl)lysine. Enzyme N6-(dihydrolipoyl)lysine + NAD+ <=> Enzyme N6-(lipoyl)lysine + NADH + H+ (R07618, EC 1.8.1.4). Catalysed by dihydrolipoyl dehydrogenase: lpdA.

Further reactions
  alpha-D-Glucose <=> beta-D-Glucose (R01602, EC 5.1.3.3). Catalysed by aldose 1-epimerase: galM (HEC60_00880), HEC60_12020.
  beta-D-Glucose => beta-D-Glucose 6-phosphate. ATP + beta-D-Glucose <=> ADP + beta-D-Glucose 6-phosphate (R01600, EC 2.7.1.2). Catalysed by glucokinase: glk.
  alpha-D-Glucose 6-phosphate <=> beta-D-Glucose 6-phosphate (R02739, EC 5.1.3.15, 5.3.1.9). Catalysed by glucose-6-phosphate 1-epimerase: HEC60_04010; glucose-6-phosphate isomerase: pgi; glucose-6-phosphate isomerase, archaeal: HEC60_21365, HEC60_21370.
  alpha-D-Glucose 6-phosphate <=> beta-D-Fructose 6-phosphate (R02740, EC 5.3.1.9). Catalysed by glucose-6-phosphate isomerase: pgi; glucose-6-phosphate isomerase, archaeal: HEC60_21365, HEC60_21370.
  Pyruvate <=> Phosphoenolpyruvate. ATP + Pyruvate + H2O <=> AMP + Phosphoenolpyruvate + Orthophosphate (R00199, EC 2.7.9.2). Catalysed by pyruvate, water dikinase: ppsA (HEC60_06860).
  Acetate => Acetyl-CoA. ATP + Acetate + CoA <=> AMP + Diphosphate + Acetyl-CoA (R00235, EC 6.2.1.1). Catalysed by acetyl-CoA synthetase: acs (HEC60_19495).
  Acetaldehyde <=> Acetate. Acetaldehyde + NADP+ + H2O <=> Acetate + NADPH + H+ (R00711, EC 1.2.1.-). Catalysed by aldehyde dehydrogenase: HEC60_17220.
  Ethanol <=> Acetaldehyde. Ethanol + NADP+ <=> Acetaldehyde + NADPH + H+ (R00746, EC 1.1.1.2). Catalysed by alcohol/geraniol dehydrogenase (NADP+): HEC60_20360.
  Ethanol <=> Acetaldehyde. Ethanol + NAD+ <=> Acetaldehyde + NADH + H+ (R00754, EC 1.1.1.1). Catalysed by S-(hydroxymethyl)glutathione dehydrogenase / alcohol dehydrogenase: HEC60_05300; alcohol dehydrogenase: eutG (HEC60_11620); acetaldehyde dehydrogenase / alcohol dehydrogenase: adhE (HEC60_07060); alcohol dehydrogenase: yiaY (HEC60_17225), fucO (HEC60_18280).
  D-Glucose 1-phosphate => alpha-D-Glucose. D-Glucose 1-phosphate + H2O <=> alpha-D-Glucose + Orthophosphate (R00947, EC 3.1.3.10). Catalysed by glucose-1-phosphatase: agp (HEC60_02435); glucose-1-phosphatase: yihX (HEC60_18200).
  D-Glucose 1-phosphate <=> alpha-D-Glucose 6-phosphate (R00959, EC 5.4.2.2). Catalysed by phosphoglucomutase: pgm (HEC60_00630).
  D-Glucose => alpha-D-Glucose 6-phosphate. Protein N(pi)-phospho-L-histidine + D-Glucose <=> Protein histidine + alpha-D-Glucose 6-phosphate (R02738, EC 2.7.1.199). Catalysed by sugar PTS system EIIA component: crr (HEC60_11435); glucose PTS system EIICB or EIICBA component: ptsG (HEC60_02835); maltose/glucose PTS system EIICB component: HEC60_06370, HEC60_13540, malX (HEC60_15175); glucose PTS system EIICBA or EIICB component: HEC60_23555.
  Salicin => Salicin 6-phosphate. Protein N(pi)-phospho-L-histidine + Salicin <=> Protein histidine + Salicin 6-phosphate (R04394, EC 2.7.1.-). Catalysed by sugar PTS system EIIA component: crr.
  Salicin 6-phosphate => beta-D-Glucose 6-phosphate. Salicin 6-phosphate + H2O <=> Salicyl alcohol + beta-D-Glucose 6-phosphate (R05134, EC 3.2.1.86). Catalysed by 6-phospho-beta-glucosidase: HEC60_04230, HEC60_20220; 6-phospho-beta-glucosidase: HEC60_01195, HEC60_11810, HEC60_13235, HEC60_14005.
  Arbutin => Arbutin 6-phosphate. Protein N(pi)-phospho-L-histidine + Arbutin <=> Protein histidine + Arbutin 6-phosphate (R05132, EC 2.7.1.-). Catalysed by sugar PTS system EIIA component: crr.
  Arbutin 6-phosphate => beta-D-Glucose 6-phosphate. Arbutin 6-phosphate + H2O <=> Hydroquinone + beta-D-Glucose 6-phosphate (R05133, EC 3.2.1.86). Catalysed by 6-phospho-beta-glucosidase: HEC60_04230, HEC60_20220; 6-phospho-beta-glucosidase: HEC60_01195, HEC60_11810, HEC60_13235, HEC60_14005.
  Ethanol => Acetaldehyde. Ethanol + Ubiquinone <=> Acetaldehyde + Ubiquinol (R09479, EC 1.1.5.5). Catalysed by alcohol dehydrogenase (quinone), cytochrome c subunit: HEC60_20595.

The pathway described above: Glycolysis / Gluconeogenesis - Yokenella regensburgei
KEGG pathway yre00010
Class: Metabolism > Carbohydrate metabolism

Glycolysis is the process of converting glucose into pyruvate and generating small amounts of ATP (energy) and NADH (reducing power). It is a central pathway that produces important precursor metabolites: six-carbon compounds of glucose-6P and fructose-6P and three-carbon compounds of glycerone-P, glyceraldehyde-3P, glycerate-3P, phosphoenolpyruvate, and pyruvate. Acetyl-CoA, another important precursor metabolite, is produced by oxidative decarboxylation of pyruvate. When the enzyme genes of this pathway are examined in completely sequenced genomes, the reaction steps of three-carbon compounds from glycerone-P to pyruvate form a conserved core module, which is found in almost all organisms and which sometimes contains operon structures in bacterial genomes. Gluconeogenesis is a synthesis pathway of glucose from noncarbohydrate precursors. It is essentially a reversal of glycolysis with minor variations of alternative paths.

Modules complete in this genome
  Glycolysis, core module involving three-carbon compounds (M00002)
  Gluconeogenesis, oxaloacetate => fructose-6P (M00003)
  Glycolysis (Embden-Meyerhof pathway), glucose => pyruvate (M00001)
  Pyruvate oxidation, pyruvate => acetyl-CoA (M00307)
